Organism: Martelella endophytica. Proteins placed by automatic annotation (unreviewed entries).

Sub-pathway: isocitrate from oxaloacetate
Step 1 of 2: citrate synthase (unknown stereospecificity) (EC 2.3.3.16); citrate (Si)-synthase (EC 2.3.3.1). Genes: gltA (TM49_14980, A0A0D5LTH8)
  oxaloacetate + acetyl-CoA + H2O = citrate + CoA + H(+) [RHEA:16845]
Step 2 of 2: aconitate hydratase (EC 4.2.1.3); 2-methylisocitrate dehydratase (EC 4.2.1.99). Genes: TM49_00575 (A0A0D5LK03)
  citrate = D-threo-isocitrate [RHEA:10336]
  (2S,3R)-3-hydroxybutane-1,2,3-tricarboxylate = 2-methyl-cis-aconitate + H2O [RHEA:17941]

Sub-pathway: succinate from succinyl-CoA (ligase route)
Step 1 of 1: succinate--CoA ligase (ADP-forming) (EC 6.2.1.5); succinate--CoA ligase (GDP-forming) (EC 6.2.1.4). Genes: sucD (TM49_11040, A0A0D5LRU9)
  succinate + ATP + CoA = succinyl-CoA + ADP + phosphate [RHEA:17661]
  GTP + succinate + CoA = succinyl-CoA + GDP + phosphate [RHEA:22120]
Step 1 of 1: succinate--CoA ligase (ADP-forming) (EC 6.2.1.5); succinate--CoA ligase (GDP-forming) (EC 6.2.1.4); malate--CoA ligase (EC 6.2.1.9). Genes: sucC (TM49_11035, A0A0D5LQP7)
  succinate + ATP + CoA = succinyl-CoA + ADP + phosphate [RHEA:17661]
  GTP + succinate + CoA = succinyl-CoA + GDP + phosphate [RHEA:22120]
  (S)-malate + ATP + CoA = (S)-malyl-CoA + ADP + phosphate [RHEA:26193]

Sub-pathway: fumarate from succinate (eukaryal route)
Step 1 of 1: succinate dehydrogenase (EC 1.3.5.1). Genes: TM49_11010 (A0A0D5LQP1), TM49_11015 (A0A0D5LRU6)
  a quinone + succinate = fumarate + a quinol [RHEA:40523]

Sub-pathway: (S)-malate from fumarate
Step 1 of 1: fumarate hydratase (EC 4.2.1.2). Genes: fumC (TM49_17760, A0A0D5LT03)
  (S)-malate = fumarate + H2O [RHEA:12460]

Not placed at a step:
Other members. Genes: TM49_11005 (A0A0D5LPM3)

Pathway: tricarboxylic acid cycle (carbohydrate metabolism) in Martelella endophytica.
